One subsystem of Path2Models BMID000000142164, a genome-scale metabolic model of Sphingomonas sp. MM-1: 2 reactions and 4 genes.
The model assigns no subsystems; reactions are grouped by the KEGG pathway of their KEGG reaction, so a group may be only a fragment of its pathway. Arrows are two-way because the pipeline did not curate directions.

reaction | equation | compartment | EC | gene rule | PMID
1-hydroxymethylnaphthalene:NAD+ oxidoreductase | H(+) + NADH(2-) + 1-naphthaldehyde <-> (1-naphthyl)methanol + NAD(+) | intracellular | 1.1.1.1 | G432_03540 or G432_12585 or G432_19585 or G432_20600 | -
(2-naphthyl)methanol:NAD+ oxidoreductase | H(+) + NADH(2-) + 2-naphthaldehyde <-> (2-naphthyl)methanol + NAD(+) | intracellular | 1.1.1.1, 1.1.1.90 | G432_03540 or G432_12585 or G432_19585 or G432_20600 | -

Subsystem: Naphthalene degradation